Organism: Shimia isoporae. Proteins placed by automatic annotation (unreviewed entries).

Sub-pathway: L-serine from 3-phospho-D-glycerate
Step 1 of 3: phosphoglycerate dehydrogenase (EC 1.1.1.95). Genes: BXY66_3649 (A0A4R1N9X4)
  (2R)-3-phosphoglycerate + NAD(+) = 3-phosphooxypyruvate + NADH + H(+) [RHEA:12641]
Step 2 of 3: phosphoserine transaminase (EC 2.6.1.52). Genes: BXY66_3650 (A0A4R1N5Z4)
  O-phospho-L-serine + 2-oxoglutarate = 3-phosphooxypyruvate + L-glutamate [RHEA:14329]
Step 3 of 3: phosphoserine phosphatase (EC 3.1.3.3). Genes: BXY66_3653 (A0A4R1N1L9)
  O-phospho-D-serine + H2O = D-serine + phosphate [RHEA:24873]
  O-phospho-L-serine + H2O = L-serine + phosphate [RHEA:21208]

Pathway: L-serine biosynthesis (amino-acid biosynthesis) in Shimia isoporae.
